Pathway: Benzoate degradation - Nitrosopumilus cobalaminigenes
KEGG pathway ncl00362
Organism: Nitrosopumilus cobalaminigenes (Prokaryotes > Archaea > Nitrososphaerota > Nitrosopumilus)
Genes are placed on KEGG's reference pathway by orthology. The organism may not use every step.
Class: Metabolism > Xenobiotics biodegradation and metabolism

[Reactions]
2-Hydroxymuconate <=> gamma-Oxalocrotonate (R03966, EC 5.3.2.6). Catalysed by 4-oxalocrotonate tautomerase: C5F47_08565.
Acetoacetyl-CoA => Acetyl-CoA. 2 Acetyl-CoA <=> CoA + Acetoacetyl-CoA (R00238, EC 2.3.1.9). Catalysed by acetyl-CoA C-acetyltransferase: C5F47_04660, C5F47_08550.
